Multi-process regulation > phosphatidylinositol and inositol phosphate system > degradation > 5-phosphatase activities > type-II inositol-polyphosphate 5-phosphatase
Lotus japonicus, MapMan bin assignment (MapMan store resource 543)

Identifier: 27.6.2.3.2
Parent bin: Multi-process regulation > phosphatidylinositol and inositol phosphate system > degradation > 5-phosphatase activities

Genes assigned to this bin (2):
- lotjagi5g1v0329800
- lotjagi5g1v0202600
